Organism: Oryza sativa Kitaake
Source: MapMan bin assignment (PLAZA 5.0)

Genes assigned to this bin (2):
- OsKitaake10g060800
- OsKitaake10g061500

MapMan bin: Cell wall organisation > hemicellulose > xyloglucan > modification and degradation > 1,2-alpha-fucosidase
Identifier: 21.2.1.2.3
Parent bin: Cell wall organisation > hemicellulose > xyloglucan > modification and degradation
